L-homocysteine biosynthesis in Algoriphagus ornithinivorans

Class: Amino-acid biosynthesis. Proteins placed by automatic annotation (unreviewed entries).

Sub-pathway: L-homocysteine from S-adenosyl-L-homocysteine
Step 1 of 1: adenosylhomocysteinase (EC 3.13.2.1). Genes: ahcY (SAMN04488519_101377, A0A1I5B3Y9)
  S-adenosyl-L-homocysteine + H2O = L-homocysteine + adenosine [RHEA:21708]
